Ribosome biogenesis in eukaryotes - Pseudomonas juntendi
KEGG pathway pju03008
Organism: Pseudomonas juntendi (Prokaryotes > Bacteria > other Gammaproteobacteria > Pseudomonas)
The steps and any description are KEGG's general ones. This genome's genes are matched to them by orthology.
Class: Genetic Information Processing > Translation

[Genes]
- rnc (L1P09_19930): ribonuclease III [K03685; EC 3.1.26.3]
- orn (L1P09_22705): oligoribonuclease [K13288; EC 3.1.-.-]
- L1P09_11830: serine protein kinase RIO [K07178; EC 2.7.11.1]
